One subsystem of AGORA2 Lachnospiraceae nov ERR1203967, a genome-scale metabolic model of Lachnospiraceae nov ERR1203967, version 2.01: 4 reactions and 4 genes.
Reactions are grouped by the subsystem they have in other AGORA2 strains.

1. Coproporphyrinogen Oxidase (O2 Required), EC 1.3.3.3
   Coproporphyrinogen III + 2 H+ + O2 → 2 CO2 + 2 H2O + Protoporphyrinogen IX  (cytoplasm)
   Genes: ERR1203967.contigs.RAST.CDS.1317
   Rhea 18260; KEGG R03220; MetaNetX MNXR96880

2. glutamate-1-semialdehyde aminotransferase, EC 5.4.3.8
   L-Glutamate 1-semialdehyde ⇌ 5-Amino-4-oxopentanoate  (cytoplasm)
   Genes: ERR1203967.contigs.RAST.CDS.2609
   MetaNetX MNXR2422

3. Porphobilinogen Synthase, EC 4.2.1.24
   2 5-Amino-4-oxopentanoate → 2 H2O + H+ + Porphobilinogen  (cytoplasm)
   Genes: ERR1203967.contigs.RAST.CDS.2610
   Rhea 24067; KEGG R00036; MetaNetX MNXR103095

4. Hydroxymethylbilane Synthase, EC 2.5.1.61, 4.3.1.8
   H2O + 4 Porphobilinogen → Hydroxymethylbilane + 4 Ammonium  (cytoplasm)
   Genes: ERR1203967.contigs.RAST.CDS.531
   Rhea 13188; KEGG R00084; MetaNetX MNXR100658

Subsystem: Heme synthesis